Riboflavin metabolism - Pseudomonas cimarronensis MAC6
KEGG pathway pcim00740
Organism: Pseudomonas cimarronensis MAC6 (Prokaryotes > Bacteria > other Gammaproteobacteria > Pseudomonadales)
Projected from a reference pathway through KEGG orthologs, so not all of it need apply to this organism.
Only part of this genome's gene assignments is listed here.
Class: Metabolism > Metabolism of cofactors and vitamins

## Reactions
  GTP => 2,5-Diamino-6-(5-phospho-D-ribosylamino)pyrimidin-4(3H)-one. GTP + 4 H2O <=> Formate + 2,5-Diamino-6-(5-phospho-D-ribosylamino)pyrimidin-4(3H)-one + 2 Orthophosphate (R00425, EC 3.5.4.25). Catalysed by GTP cyclohydrolase II: ribA (ACOCLD_19375); 3,4-dihydroxy 2-butanone 4-phosphate synthase / GTP cyclohydrolase II: ribBA (ACOCLD_19410).
  D-Ribulose 5-phosphate => L-3,4-Dihydroxybutan-2-one 4-phosphate. D-Ribulose 5-phosphate <=> L-3,4-Dihydroxybutan-2-one 4-phosphate + Formate (R07281, EC 4.1.99.12). Catalysed by 3,4-dihydroxy 2-butanone 4-phosphate synthase / GTP cyclohydrolase II: ribBA.
  5-Amino-6-(1-D-ribitylamino)uracil + L-3,4-Dihydroxybutan-2-one 4-phosphate => 6,7-Dimethyl-8-(D-ribityl)lumazine. 5-Amino-6-(1-D-ribitylamino)uracil + L-3,4-Dihydroxybutan-2-one 4-phosphate <=> 6,7-Dimethyl-8-(D-ribityl)lumazine + 2 H2O + Orthophosphate (R04457, EC 2.5.1.78). Catalysed by 6,7-dimethyl-8-ribityllumazine synthase: ribE (ACOCLD_19405).
  Reduced FMN => Dimethylbenzimidazole. Reduced FMN + Oxygen <=> Dimethylbenzimidazole + D-Erythrose 4-phosphate + H2O (R09083, EC 1.13.11.79). Catalysed by 5,6-dimethylbenzimidazole synthase: bluB (ACOCLD_11635).
  Dimethylallyl phosphate + Reduced FMN => Prenylated FMNH2. Dimethylallyl phosphate + Reduced FMN <=> Prenylated FMNH2 + Orthophosphate (R11225, EC 2.5.1.129). Catalysed by flavin prenyltransferase: ubiX (ACOCLD_19100).
